RNA homeostasis > RNA transport > RNA nuclear export > nuclear side machinery > TREX-2 ribonucleoparticle (RNP) trafficking complex > scaffold component *(SAC3a)
Solanum tuberosum, MapMan bin assignment (Mercator4 v7, UniTato)

Identifier: 16.8.1.1.1.1
Parent bin: RNA homeostasis > RNA transport > RNA nuclear export > nuclear side machinery > TREX-2 ribonucleoparticle (RNP) trafficking complex

Genes assigned to this bin (1):
- Soltu.DM.05G025460
